A KEGG organism pathway
Organism: Thermus scotoductus (Prokaryotes > Bacteria > Deinococcota > Thermus)
Projected from a reference pathway through KEGG orthologs, so not all of it need apply to this organism.

[Reaction sequence 1]
1) Pyruvate + Thiamin diphosphate => 2-(alpha-Hydroxyethyl)thiamine diphosphate. Pyruvate + Thiamin diphosphate <=> 2-(alpha-Hydroxyethyl)thiamine diphosphate + CO2 (R00014, EC 1.2.4.1). Catalysed by pyruvate dehydrogenase E1 component subunit alpha: pdhA (TSC_c13490); pyruvate dehydrogenase E1 component subunit beta: pdhB (TSC_c13480); pyruvate dehydrogenase E1 component: aceE (TSC_c01200).
2) 2-(alpha-Hydroxyethyl)thiamine diphosphate + Enzyme N6-(lipoyl)lysine <=> [Dihydrolipoyllysine-residue acetyltransferase] S-acetyldihydrolipoyllysine + Thiamin diphosphate (R03270, EC 1.2.4.1). Catalysed by pyruvate dehydrogenase E1 component subunit alpha: pdhA; pyruvate dehydrogenase E1 component subunit beta: pdhB; pyruvate dehydrogenase E1 component: aceE.
3) [Dihydrolipoyllysine-residue acetyltransferase] S-acetyldihydrolipoyllysine => Acetyl-CoA + Enzyme N6-(dihydrolipoyl)lysine. Acetyl-CoA + Enzyme N6-(dihydrolipoyl)lysine <=> CoA + [Dihydrolipoyllysine-residue acetyltransferase] S-acetyldihydrolipoyllysine (R02569, EC 2.3.1.12). Catalysed by pyruvate dehydrogenase E2 component (dihydrolipoyllysine-residue acetyltransferase): TSC_c01210.
* Alternative to steps 1-3: Pyruvate => Acetyl-CoA. Pyruvate + CoA + NAD+ <=> Acetyl-CoA + CO2 + NADH + H+ (R00209, EC 1.2.1.104). Catalysed by pyruvate dehydrogenase E1 component subunit alpha: pdhA; pyruvate dehydrogenase E1 component subunit beta: pdhB; pyruvate dehydrogenase E1 component: aceE; dihydrolipoyl dehydrogenase: lpdA1 (TSC_c02350), lpdA2 (TSC_c02700); pyruvate dehydrogenase E2 component (dihydrolipoyllysine-residue acetyltransferase): TSC_c01210. Alternatively: 2 Reduced ferredoxin + Acetyl-CoA + CO2 + 2 H+ <=> 2 Oxidized ferredoxin + Pyruvate + CoA (R01196, EC 1.2.7.1). Catalysed by pyruvate-ferredoxin/flavodoxin oxidoreductase: nifJ (TSC_c13110). Alternatively: Pyruvate + CoA + Oxidized flavodoxin <=> Acetyl-CoA + CO2 + Reduced flavodoxin (R10866, EC 1.2.8.1). Catalysed by pyruvate-ferredoxin/flavodoxin oxidoreductase: nifJ.
4) Enzyme N6-(dihydrolipoyl)lysine <=> Enzyme N6-(lipoyl)lysine. Enzyme N6-(dihydrolipoyl)lysine + NAD+ <=> Enzyme N6-(lipoyl)lysine + NADH + H+ (R07618, EC 1.8.1.4). Catalysed by dihydrolipoyl dehydrogenase: lpdA1, lpdA2.

[Reaction sequence 2]
1) Octanoyl-[acp] => [Lipoyl-carrier protein E2]-N6-octanoyl-L-lysine. Octanoyl-[acp] + Lipoyl-carrier protein E2 <=> [Lipoyl-carrier protein E2]-N6-octanoyl-L-lysine + Acyl-carrier protein (R12427, EC 2.3.1.181). Catalysed by lipoyl(octanoyl) transferase: lipB (TSC_c02280).
2) [Lipoyl-carrier protein E2]-N6-octanoyl-L-lysine => Enzyme N6-(dihydrolipoyl)lysine. [Lipoyl-carrier protein E2]-N6-octanoyl-L-lysine + [Fe-S] cluster scaffold protein carrying a [4Fe-4S]2+ cluster + 2 S-Adenosyl-L-methionine + 2 Reduced [2Fe-2S] ferredoxin + 8 H+ <=> Enzyme N6-(dihydrolipoyl)lysine + [Fe-S] cluster scaffold protein + 2 Hydrogen sulfide + 4 Fe2+ + 2 L-Methionine + 2 5'-Deoxyadenosine + 2 Oxidized [2Fe-2S] ferredoxin (R12423, EC 2.8.1.8). Catalysed by lipoyl synthase: lipA (TSC_c02290).
3) From the substrate of step 1: Octanoyl-[acp] => [Glycine cleavage system H]-N6-octanoyl-L-lysine. Octanoyl-[acp] + Glycine cleavage system H <=> [Glycine cleavage system H]-N6-octanoyl-L-lysine + Acyl-carrier protein (R12428, EC 2.3.1.181). Catalysed by lipoyl(octanoyl) transferase: lipB.
4) [Glycine cleavage system H]-N6-octanoyl-L-lysine => Dihydrolipoylprotein. [Glycine cleavage system H]-N6-octanoyl-L-lysine + [Fe-S] cluster scaffold protein carrying a [4Fe-4S]2+ cluster + 2 S-Adenosyl-L-methionine + 2 Reduced [2Fe-2S] ferredoxin + 8 H+ <=> Dihydrolipoylprotein + [Fe-S] cluster scaffold protein + 2 Hydrogen sulfide + 4 Fe2+ + 2 L-Methionine + 2 5'-Deoxyadenosine + 2 Oxidized [2Fe-2S] ferredoxin (R12424, EC 2.8.1.8). Catalysed by lipoyl synthase: lipA.

[Reaction sequence 3]
1) Glycine + Lipoylprotein <=> [Protein]-S8-aminomethyldihydrolipoyllysine + CO2 (R03425, EC 1.4.4.2). Catalysed by glycine cleavage system P protein (glycine dehydrogenase) subunit 1: gcvPA (TSC_c06900); glycine cleavage system P protein (glycine dehydrogenase) subunit 2: gcvPB (TSC_c06910).
2) [Protein]-S8-aminomethyldihydrolipoyllysine + Tetrahydrofolate <=> Dihydrolipoylprotein + 5,10-Methylenetetrahydrofolate + Ammonia (R04125, EC 2.1.2.10). Catalysed by glycine cleavage system T protein (aminomethyltransferase): gcvT (TSC_c06880).
3) Dihydrolipoylprotein <=> Lipoylprotein. Dihydrolipoylprotein + NAD+ <=> Lipoylprotein + NADH + H+ (R03815, EC 1.8.1.4). Catalysed by dihydrolipoyl dehydrogenase: lpdA1, lpdA2.
4) From the substrate of step 2: Glycine + Tetrahydrofolate => Ammonia + 5,10-Methylenetetrahydrofolate. Glycine + Tetrahydrofolate + NAD+ <=> 5,10-Methylenetetrahydrofolate + Ammonia + CO2 + NADH + H+ (R01221, EC 1.4.1.27). Catalysed by glycine cleavage system P protein (glycine dehydrogenase) subunit 1: gcvPA; glycine cleavage system P protein (glycine dehydrogenase) subunit 2: gcvPB; dihydrolipoyl dehydrogenase: lpdA1, lpdA2; glycine cleavage system T protein (aminomethyltransferase): gcvT; glycine cleavage system H protein: gcvH (TSC_c06890).

[Further reactions]
* Links Enzyme N6-(dihydrolipoyl)lysine + 2-Methylpropanoyl-CoA and [Dihydrolipoyllysine-residue (2-methylpropanoyl)transferase] S-(2-methylpropanoyl)dihydrolipoyllysine. 2-Methylpropanoyl-CoA + Enzyme N6-(dihydrolipoyl)lysine <=> CoA + [Dihydrolipoyllysine-residue (2-methylpropanoyl)transferase] S-(2-methylpropanoyl)dihydrolipoyllysine (R02662, EC 2.3.1.168). Catalysed by 2-oxoisovalerate dehydrogenase E2 component (dihydrolipoyl transacylase): TSC_c02360.
* Links Enzyme N6-(dihydrolipoyl)lysine + (S)-2-Methylbutanoyl-CoA and [Dihydrolipoyllysine-residue (2-methylpropanoyl)transferase] S-(2-methylbutanoyl)dihydrolipoyllysine. (S)-2-Methylbutanoyl-CoA + Enzyme N6-(dihydrolipoyl)lysine <=> CoA + [Dihydrolipoyllysine-residue (2-methylpropanoyl)transferase] S-(2-methylbutanoyl)dihydrolipoyllysine (R03174, EC 2.3.1.168). Catalysed by 2-oxoisovalerate dehydrogenase E2 component (dihydrolipoyl transacylase): TSC_c02360.
* Links Enzyme N6-(dihydrolipoyl)lysine + 3-Methylbutanoyl-CoA and [Dihydrolipoyllysine-residue (2-methylpropanoyl)transferase] S-(3-methylbutanoyl)dihydrolipoyllysine. 3-Methylbutanoyl-CoA + Enzyme N6-(dihydrolipoyl)lysine <=> CoA + [Dihydrolipoyllysine-residue (2-methylpropanoyl)transferase] S-(3-methylbutanoyl)dihydrolipoyllysine (R04097, EC 2.3.1.168). Catalysed by 2-oxoisovalerate dehydrogenase E2 component (dihydrolipoyl transacylase): TSC_c02360.
* 2-Oxoglutarate + Thiamin diphosphate => 3-Carboxy-1-hydroxypropyl-ThPP. 2-Oxoglutarate + Thiamin diphosphate <=> 3-Carboxy-1-hydroxypropyl-ThPP + CO2 (R00621, EC 1.2.4.2). Catalysed by 2-oxoglutarate dehydrogenase E1 component: sucA (TSC_c02680).
* 3-Carboxy-1-hydroxypropyl-ThPP + Enzyme N6-(lipoyl)lysine <=> [Dihydrolipoyllysine-residue succinyltransferase] S-succinyldihydrolipoyllysine + Thiamin diphosphate (R03316, EC 1.2.4.2). Catalysed by 2-oxoglutarate dehydrogenase E1 component: sucA.
* Links Thiamin diphosphate + 3-Methyl-2-oxobutanoic acid and 2-Methyl-1-hydroxypropyl-ThPP. 3-Methyl-2-oxobutanoic acid + Thiamin diphosphate <=> 2-Methyl-1-hydroxypropyl-ThPP + CO2 (R07599, EC 1.2.4.4). Catalysed by 2-oxoisovalerate dehydrogenase E1 component subunit alpha: acoA (TSC_c02400); 2-oxoisovalerate dehydrogenase E1 component subunit beta: acoB (TSC_c02390).
* Links 2-Methyl-1-hydroxypropyl-ThPP + Enzyme N6-(lipoyl)lysine and Thiamin diphosphate + [Dihydrolipoyllysine-residue (2-methylpropanoyl)transferase] S-(2-methylpropanoyl)dihydrolipoyllysine. 2-Methyl-1-hydroxypropyl-ThPP + Enzyme N6-(lipoyl)lysine <=> [Dihydrolipoyllysine-residue (2-methylpropanoyl)transferase] S-(2-methylpropanoyl)dihydrolipoyllysine + Thiamin diphosphate (R07600, EC 1.2.4.4). Catalysed by 2-oxoisovalerate dehydrogenase E1 component subunit alpha: acoA; 2-oxoisovalerate dehydrogenase E1 component subunit beta: acoB.
* Links Thiamin diphosphate + 4-Methyl-2-oxopentanoate and 3-Methyl-1-hydroxybutyl-ThPP. 4-Methyl-2-oxopentanoate + Thiamin diphosphate <=> 3-Methyl-1-hydroxybutyl-ThPP + CO2 (R07601, EC 1.2.4.4). Catalysed by 2-oxoisovalerate dehydrogenase E1 component subunit alpha: acoA; 2-oxoisovalerate dehydrogenase E1 component subunit beta: acoB.
* Links 3-Methyl-1-hydroxybutyl-ThPP + Enzyme N6-(lipoyl)lysine and Thiamin diphosphate + [Dihydrolipoyllysine-residue (2-methylpropanoyl)transferase] S-(3-methylbutanoyl)dihydrolipoyllysine. 3-Methyl-1-hydroxybutyl-ThPP + Enzyme N6-(lipoyl)lysine <=> [Dihydrolipoyllysine-residue (2-methylpropanoyl)transferase] S-(3-methylbutanoyl)dihydrolipoyllysine + Thiamin diphosphate (R07602, EC 1.2.4.4). Catalysed by 2-oxoisovalerate dehydrogenase E1 component subunit alpha: acoA; 2-oxoisovalerate dehydrogenase E1 component subunit beta: acoB.
* Links Thiamin diphosphate + (S)-3-Methyl-2-oxopentanoic acid and 2-Methyl-1-hydroxybutyl-ThPP. (S)-3-Methyl-2-oxopentanoic acid + Thiamin diphosphate <=> 2-Methyl-1-hydroxybutyl-ThPP + CO2 (R07603, EC 1.2.4.4). Catalysed by 2-oxoisovalerate dehydrogenase E1 component subunit alpha: acoA; 2-oxoisovalerate dehydrogenase E1 component subunit beta: acoB.
* Links 2-Methyl-1-hydroxybutyl-ThPP + Enzyme N6-(lipoyl)lysine and Thiamin diphosphate + [Dihydrolipoyllysine-residue (2-methylpropanoyl)transferase] S-(2-methylbutanoyl)dihydrolipoyllysine. 2-Methyl-1-hydroxybutyl-ThPP + Enzyme N6-(lipoyl)lysine <=> [Dihydrolipoyllysine-residue (2-methylpropanoyl)transferase] S-(2-methylbutanoyl)dihydrolipoyllysine + Thiamin diphosphate (R07604, EC 1.2.4.4). Catalysed by 2-oxoisovalerate dehydrogenase E1 component subunit alpha: acoA; 2-oxoisovalerate dehydrogenase E1 component subunit beta: acoB.
* [Dihydrolipoyllysine-residue succinyltransferase] S-glutaryldihydrolipoyllysine => Enzyme N6-(dihydrolipoyl)lysine + Glutaryl-CoA. Glutaryl-CoA + Enzyme N6-(dihydrolipoyl)lysine <=> CoA + [Dihydrolipoyllysine-residue succinyltransferase] S-glutaryldihydrolipoyllysine (R02571, EC 2.3.1.61). Catalysed by 2-oxoglutarate dehydrogenase E2 component (dihydrolipoamide succinyltransferase): sucB (TSC_c02690).
* [Dihydrolipoyllysine-residue succinyltransferase] S-succinyldihydrolipoyllysine => Succinyl-CoA + Enzyme N6-(dihydrolipoyl)lysine. Succinyl-CoA + Enzyme N6-(dihydrolipoyl)lysine <=> CoA + [Dihydrolipoyllysine-residue succinyltransferase] S-succinyldihydrolipoyllysine (R02570, EC 2.3.1.61). Catalysed by 2-oxoglutarate dehydrogenase E2 component (dihydrolipoamide succinyltransferase): sucB.

[Compounds on the reference map, across all species]
CO2; Ammonia; Pyruvate; Acetyl-CoA; 2-Oxoglutarate; Glycine; Thiamin diphosphate; Succinyl-CoA; Tetrahydrofolate; 3-Methyl-2-oxobutanoic acid; 5,10-Methylenetetrahydrofolate; 4-Methyl-2-oxopentanoate; 2-Oxoadipate; Glutaryl-CoA; 2-Methylpropanoyl-CoA; (S)-3-Methyl-2-oxopentanoic acid; [Protein]-S8-aminomethyldihydrolipoyllysine; Octanoyl-CoA; Lipoylprotein; Dihydrolipoate; 3-Methylbutanoyl-CoA; Dihydrolipoylprotein; 2-(alpha-Hydroxyethyl)thiamine diphosphate; 3-Carboxy-1-hydroxypropyl-ThPP; Octanoyl-[acp]; [Dihydrolipoyllysine-residue succinyltransferase] S-glutaryldihydrolipoyllysine; Octanoic acid; Enzyme N6-(lipoyl)lysine; Enzyme N6-(dihydrolipoyl)lysine; 3-Methyl-1-hydroxybutyl-ThPP; [Dihydrolipoyllysine-residue (2-methylpropanoyl)transferase] S-(3-methylbutanoyl)dihydrolipoyllysine; 2-Methyl-1-hydroxypropyl-ThPP; [Dihydrolipoyllysine-residue (2-methylpropanoyl)transferase] S-(2-methylpropanoyl)dihydrolipoyllysine; 2-Methyl-1-hydroxybutyl-ThPP; [Dihydrolipoyllysine-residue (2-methylpropanoyl)transferase] S-(2-methylbutanoyl)dihydrolipoyllysine; (S)-2-Methylbutanoyl-CoA; Lipoyl-AMP; (R)-Lipoate; [Dihydrolipoyllysine-residue succinyltransferase] S-succinyldihydrolipoyllysine; [Dihydrolipoyllysine-residue acetyltransferase] S-acetyldihydrolipoyllysine; [Glycine cleavage system H]-N6-octanoyl-L-lysine; [Lipoyl-carrier protein E2]-N6-octanoyl-L-lysine; Dihydrolipoyl-AMP; 4-Carboxy-1-hydroxybutyryl-ThPP

Name of this pathway: Lipoic acid metabolism - Thermus scotoductus
KEGG pathway tsc00785
Class: Metabolism > Metabolism of cofactors and vitamins

[Modules complete in this genome]
* Glycine cleavage system (M00621)
* Pyruvate oxidation, pyruvate => acetyl-CoA (M00307)
* Lipoic acid biosynthesis, plants and bacteria, octanoyl-ACP => dihydrolipoyl-E2/H (M00881)

[Related pathways]
* Citrate cycle (TCA cycle); Fatty acid biosynthesis; Glycine, serine and threonine metabolism; Valine, leucine and isoleucine degradation; Lysine degradation; Pyruvate metabolism
